Pyridoxal 5'-phosphate biosynthesis in Knoellia sinensis KCTC 19936

Class: Cofactor biosynthesis. Proteins placed by automatic annotation (unreviewed entries).

Member: pyridoxal 5'-phosphate synthase (glutamine hydrolyzing) (EC 4.3.3.6). Genes: pdxS (N802_14880, A0A0A0JBB9)
  aldehydo-D-ribose 5-phosphate + D-glyceraldehyde 3-phosphate + L-glutamine = pyridoxal 5'-phosphate + L-glutamate + phosphate + 3 H2O + H(+) [RHEA:31507]
Member: pyridoxal 5'-phosphate synthase (glutamine hydrolyzing) (EC 4.3.3.6); glutaminase (EC 3.5.1.2). Genes: pdxT (N802_14915, A0A0A0J971)
  aldehydo-D-ribose 5-phosphate + D-glyceraldehyde 3-phosphate + L-glutamine = pyridoxal 5'-phosphate + L-glutamate + phosphate + 3 H2O + H(+) [RHEA:31507]
  L-glutamine + H2O = L-glutamate + NH4(+) [RHEA:15889]
